Organism: Malus domestica
Source: MapMan bin assignment (PLAZA 5.0)

Component LUX (2):
MD11G1095900, MD03G1086800

Component ELF3 (2):
MD15G1062000, MD08G1074100

Component ELF4 (4):
MD02G1087400 MD11G1074300 MD09G1184400 MD01G1152700

MapMan bin: Multi-process regulation > circadian clock system > evening element regulation > Evening Complex (EC)
Identifier: 27.1.6.3
Parent bin: Multi-process regulation > circadian clock system > evening element regulation
Child terms with annotated genes: Multi-process regulation > circadian clock system > evening element regulation > Evening Complex (EC) > component LUX (2); Multi-process regulation > circadian clock system > evening element regulation > Evening Complex (EC) > component ELF3 (2); Multi-process regulation > circadian clock system > evening element regulation > Evening Complex (EC) > component ELF4 (4)
